GDP-L-fucose biosynthesis via de novo pathway in Helicobacter mustelae 12198

Class: Nucleotide-sugar biosynthesis. Proteins placed by automatic annotation (unreviewed entries).

Sub-pathway: GDP-L-fucose from GDP-alpha-D-mannose
Step 2 of 2: GDP-L-fucose synthase (EC 1.1.1.271). Genes: fcl (HMU00900, D3UFT3)
  GDP-beta-L-fucose + NADP(+) = GDP-4-dehydro-alpha-D-rhamnose + NADPH + H(+) [RHEA:18885]
